A KEGG organism pathway
Organism: Culicoides brevitarsis (Eukaryotes > Animals > Insects > Diptera)
Projected from a reference pathway through KEGG orthologs, so not all of it need apply to this organism.

Reaction sequence 1 (genes listed for only part of it)
Step 1: (6Z,9Z,12Z,15Z,18Z,21Z)-Tetracosahexaenoyl-CoA => (2E,6Z,9Z,12Z,15Z,18Z,21Z)-Tetracosaheptaenoyl-CoA. Reaction R07934. No gene is listed for this step.
Step 2: (2E,6Z,9Z,12Z,15Z,18Z,21Z)-Tetracosaheptaenoyl-CoA => (3R,6Z,9Z,12Z,15Z,18Z,21Z)-3-Hydroxytetracosahexaenoyl-CoA. (3R,6Z,9Z,12Z,15Z,18Z,21Z)-3-Hydroxytetracosahexaenoyl-CoA <=> (2E,6Z,9Z,12Z,15Z,18Z,21Z)-Tetracosaheptaenoyl-CoA + H2O (R07935, EC 4.2.1.119). Catalysed by (3R)-3-hydroxyacyl-CoA dehydrogenase / 3a,7a,12a-trihydroxy-5b-cholest-24-enoyl-CoA hydratase / enoyl-CoA hydratase 2: Mfe2 (134830486).
Step 3: (3R,6Z,9Z,12Z,15Z,18Z,21Z)-3-Hydroxytetracosahexaenoyl-CoA => (6Z,9Z,12Z,15Z,18Z,21Z)-3-Oxotetracosahexaenoyl-CoA. (3R,6Z,9Z,12Z,15Z,18Z,21Z)-3-Hydroxytetracosahexaenoyl-CoA + NAD+ <=> (6Z,9Z,12Z,15Z,18Z,21Z)-3-Oxotetracosahexaenoyl-CoA + NADH + H+ (R07936, EC 1.1.1.-). Catalysed by (3R)-3-hydroxyacyl-CoA dehydrogenase / 3a,7a,12a-trihydroxy-5b-cholest-24-enoyl-CoA hydratase / enoyl-CoA hydratase 2: Mfe2.
Step 4: (6Z,9Z,12Z,15Z,18Z,21Z)-3-Oxotetracosahexaenoyl-CoA => (4Z,7Z,10Z,13Z,16Z,19Z)-Docosahexaenoyl-CoA. (4Z,7Z,10Z,13Z,16Z,19Z)-Docosahexaenoyl-CoA + Acetyl-CoA <=> CoA + (6Z,9Z,12Z,15Z,18Z,21Z)-3-Oxotetracosahexaenoyl-CoA (R07937, EC 2.3.1.176). Catalysed by sterol carrier protein 2: ScpX (134834411).
Step 5: New starting compound: (6Z,9Z,12Z,15Z,18Z)-Tetracosapentaenoyl-CoA => (2E,6Z,9Z,12Z,15Z,18Z)-Tetracosahexaenoyl-CoA. Reaction R07950. No gene is listed for this step.
Step 6: (2E,6Z,9Z,12Z,15Z,18Z)-Tetracosahexaenoyl-CoA => (3R,6Z,9Z,12Z,15Z,18Z)-3-Hydroxytetracosapentaenoyl-CoA. (3R,6Z,9Z,12Z,15Z,18Z)-3-Hydroxytetracosapentaenoyl-CoA <=> (2E,6Z,9Z,12Z,15Z,18Z)-Tetracosahexaenoyl-CoA + H2O (R07951, EC 4.2.1.119). Catalysed by (3R)-3-hydroxyacyl-CoA dehydrogenase / 3a,7a,12a-trihydroxy-5b-cholest-24-enoyl-CoA hydratase / enoyl-CoA hydratase 2: Mfe2.
Step 7: (3R,6Z,9Z,12Z,15Z,18Z)-3-Hydroxytetracosapentaenoyl-CoA => (6Z,9Z,12Z,15Z,18Z)-3-Oxotetracosapentaenoyl-CoA. (3R,6Z,9Z,12Z,15Z,18Z)-3-Hydroxytetracosapentaenoyl-CoA + NAD+ <=> (6Z,9Z,12Z,15Z,18Z)-3-Oxotetracosapentaenoyl-CoA + NADH + H+ (R07952, EC 1.1.1.-). Catalysed by (3R)-3-hydroxyacyl-CoA dehydrogenase / 3a,7a,12a-trihydroxy-5b-cholest-24-enoyl-CoA hydratase / enoyl-CoA hydratase 2: Mfe2.
Step 8: (6Z,9Z,12Z,15Z,18Z)-3-Oxotetracosapentaenoyl-CoA => (4Z,7Z,10Z,13Z,16Z)-Docosapentaenoyl-CoA. (4Z,7Z,10Z,13Z,16Z)-Docosapentaenoyl-CoA + Acetyl-CoA <=> CoA + (6Z,9Z,12Z,15Z,18Z)-3-Oxotetracosapentaenoyl-CoA (R07953, EC 2.3.1.176). Catalysed by sterol carrier protein 2: ScpX.

Further reactions
Palmitoyl-CoA => 3-Oxostearoyl-CoA + CO2 + CoA. Malonyl-CoA + Palmitoyl-CoA <=> 3-Oxostearoyl-CoA + CoA + CO2 (R07758, EC 2.3.1.199). Catalysed by elongation of very long chain fatty acids protein 6: Baldspot (134829867).
3-Oxostearoyl-CoA + NADPH + H+ => NADP+ + 3-Hydroxyoctadecanoyl-CoA. 3-Oxostearoyl-CoA + NADPH + H+ <=> 3-Hydroxyoctadecanoyl-CoA + NADP+ (R07759, EC 1.1.1.330). Catalysed by 17beta-estradiol 17-dehydrogenase / very-long-chain 3-oxoacyl-CoA reductase: 134833565, 134834492, 134834783, 134834874.
3-Hydroxyoctadecanoyl-CoA => (2E)-Octadecenoyl-CoA. 3-Hydroxyoctadecanoyl-CoA <=> (2E)-Octadecenoyl-CoA + H2O (R07760, EC 4.2.1.134). Catalysed by very-long-chain (3R)-3-hydroxyacyl-CoA dehydratase: Hacd1 (134827480), Hacd2 (134834017).
NADPH + H+ + (2E)-Octadecenoyl-CoA => Stearoyl-CoA. (2E)-Octadecenoyl-CoA + NADPH + H+ <=> Stearoyl-CoA + NADP+ (R07761, EC 1.3.1.93). Catalysed by very-long-chain enoyl-CoA reductase: Sc2 (134827710).
Stearoyl-CoA => Oleoyl-CoA. Stearoyl-CoA + 2 Ferrocytochrome b5 + Oxygen + 2 H+ <=> Oleoyl-CoA + 2 Ferricytochrome b5 + 2 H2O (R02222, EC 1.14.19.1). Catalysed by stearoyl-CoA desaturase (Delta-9 desaturase): 134827542, 134828422, 134834516, 134835310, 134835331, 134835872, 134836007, 134836137, 134837300.
Palmitoyl-CoA => Palmitoleoyl-CoA. Palmitoyl-CoA + 2 Ferrocytochrome b5 + Oxygen + 2 H+ <=> Palmitoleoyl-CoA + 2 Ferricytochrome b5 + 2 H2O (R12173, EC 1.14.19.1). Catalysed by stearoyl-CoA desaturase (Delta-9 desaturase): 134827542, 134828422, 134834516, 134835310, 134835331, 134835872, 134836007, 134836137, 134837300.

Other genes on the map
134832555: very long chain fatty acid elongase 4-like [K10249; EC 2.3.1.199]
134837764: very long chain fatty acid elongase 7-like [K10249; EC 2.3.1.199]
134826927: very long chain fatty acid elongase AAEL008004-like [K10250; EC 2.3.1.199]
134828784: very long chain fatty acid elongase AAEL008004-like [K10250; EC 2.3.1.199]
134828785: very long chain fatty acid elongase AAEL008004-like [K10250; EC 2.3.1.199]
134828786: very long chain fatty acid elongase 7-like [K10250; EC 2.3.1.199]
134832032: very long chain fatty acid elongase 7-like [K10250; EC 2.3.1.199]
Elovl7 (134834235): very long chain fatty acid elongase 7 [K10250; EC 2.3.1.199]
134834705: very long chain fatty acid elongase AAEL008004 [K10250; EC 2.3.1.199]
134834793: very long chain fatty acid elongase 7-like [K10250; EC 2.3.1.199]
134834969: very long chain fatty acid elongase AAEL008004-like [K10250; EC 2.3.1.199]
134835637: very long chain fatty acid elongase 7 [K10250; EC 2.3.1.199]
134835639: very long chain fatty acid elongase AAEL008004-like isoform X1 [K10250; EC 2.3.1.199]
134838347: very long chain fatty acid elongase AAEL008004-like [K10250; EC 2.3.1.199]
134830056: peroxisomal acyl-coenzyme
ACOX1 (134831107): probable peroxisomal acyl-coenzyme
Acox3 (134834040): peroxisomal acyl-coenzyme
134833792
134838429

This pathway is Biosynthesis of unsaturated fatty acids - Culicoides brevitarsis.
KEGG pathway cbri01040
Class: Metabolism > Lipid metabolism

Modules complete in this genome
Fatty acid elongation in endoplasmic reticulum (M00415)
